MapMan bin: RNA biosynthesis > RNA polymerase II-dependent transcription > transcription co-activation > SAGA complex > HAT histone acetyltransferase module > component ADA2
Species: Elaeis guineensis
Database: MapMan bin assignment (PLAZA 5.0)
Identifier: 15.3.4.3.1.2
Parent bin: RNA biosynthesis > RNA polymerase II-dependent transcription > transcription co-activation > SAGA complex > HAT histone acetyltransferase module

Genes assigned to this bin (3):
- p5.00_sc00267_p0008
- p5.00_sc00267_p0009
- p5.00_sc00238_p0007
